# Cytoskeleton organisation > microtubular network > Dynein microtubule-based motor protein complex > intermediate chain

Organism: Physcomitrium patens
Source: MapMan bin assignment (PLAZA 5.0)

Genes assigned to this bin (2):
- LOC112293441 (uncharacterized LOC112293441)
- Pp3c16_25571

Identifier: 20.1.4.2
Parent bin: Cytoskeleton organisation > microtubular network > Dynein microtubule-based motor protein complex
